Organism: Carica papaya
Source: MapMan bin assignment (PLAZA 5.0)

Genes assigned to this bin (1):
- Cpa.g.sc27.104

MapMan bin: Cellular respiration > oxidative phosphorylation > alternative NAD(P)H dehydrogenase activities > type-II NAD(P)H dehydrogenase activities > NAD(P)H dehydrogenase (NDA)
Identifier: 2.4.2.1.1
Parent bin: Cellular respiration > oxidative phosphorylation > alternative NAD(P)H dehydrogenase activities > type-II NAD(P)H dehydrogenase activities
